A KEGG organism pathway
Organism: Marinobacter nanhaiticus (Prokaryotes > Bacteria > other Gammaproteobacteria > Marinobacter)
Genes are placed on KEGG's reference pathway by orthology. The organism may not use every step.
Only part of this genome's gene assignments is listed here.

Genes:
rpoA (RE428_08940): DNA-directed RNA polymerase subunit alpha [K03040; EC 2.7.7.6]
rpoB (RE428_08630): DNA-directed RNA polymerase subunit beta [K03043; EC 2.7.7.6]
rpoC (RE428_08640): DNA-directed RNA polymerase subunit beta' [K03046; EC 2.7.7.6]
rpoZ (RE428_07020): DNA-directed RNA polymerase subunit omega [K03060; EC 2.7.7.6]

Name of this pathway: RNA polymerase - Marinobacter nanhaiticus
KEGG pathway mnk03020
Class: Genetic Information Processing > Transcription
